# Fructose and mannose metabolism - Drosophila virilis
KEGG pathway dvi00051
Organism: Drosophila virilis (Eukaryotes > Animals > Insects > Diptera)
The steps and any description are KEGG's general ones. This genome's genes are matched to them by orthology.
Class: Metabolism > Carbohydrate metabolism

GDP-Man biosynthesis, Man => GDP-Man (module M01015, complete in this genome)
1. D-Mannose => D-Mannose 6-phosphate. ATP + D-Mannose <=> ADP + D-Mannose 6-phosphate (R01326, EC 2.7.1.1). Catalysed by hexokinase: 6630259, Hex-t1 (6630261), 6630262, Hex-A (6631573), Hex-C (6636475).
2. D-Mannose 6-phosphate <=> D-Mannose 1-phosphate (R01818, EC 5.4.2.8). Catalysed by phosphomannomutase: 6622465.
3. D-Mannose 1-phosphate => GDP-mannose. GTP + D-Mannose 1-phosphate <=> Diphosphate + GDP-mannose (R00885, EC 2.7.7.13). Catalysed by mannose-1-phosphate guanylyltransferase: Gmppa (6624925), Gmppb (6632634).

GDP-L-Fuc biosynthesis, GDP-Man => GDP-L-Fuc (module M01016, complete in this genome)
1. GDP-mannose => GDP-4-dehydro-6-deoxy-D-mannose. GDP-mannose <=> GDP-4-dehydro-6-deoxy-D-mannose + H2O (R00888, EC 4.2.1.47). Catalysed by GDPmannose 4,6-dehydratase: Gmd (6629220).
2. GDP-4-dehydro-6-deoxy-D-mannose => GDP-L-fucose. GDP-L-fucose + NADP+ <=> GDP-4-dehydro-6-deoxy-D-mannose + NADPH + H+ (R05692, EC 1.1.1.271). Catalysed by GDP-L-fucose synthase: Gmer (6627022).

Further reactions
* D-Fructose 6-phosphate <=> D-Mannose 6-phosphate. D-Mannose 6-phosphate <=> D-Fructose 6-phosphate (R00772, EC 5.3.1.8). Catalysed by mannose-6-phosphate isomerase: Mpi (6630047).
* D-Fructose => D-Fructose 6-phosphate. ATP + D-Fructose <=> ADP + D-Fructose 6-phosphate (R00760, EC 2.7.1.1). Catalysed by hexokinase: 6630259, Hex-t1, 6630262, Hex-A, Hex-C.
* D-Fructose 6-phosphate => D-Fructose 1,6-bisphosphate. ATP + D-Fructose 6-phosphate <=> ADP + D-Fructose 1,6-bisphosphate (R00756, EC 2.7.1.11). Catalysed by 6-phosphofructokinase 1: Pfk (6626499).
* D-Fructose 1,6-bisphosphate => D-Fructose 6-phosphate. D-Fructose 1,6-bisphosphate + H2O <=> D-Fructose 6-phosphate + Orthophosphate (R00762, EC 3.1.3.11). Catalysed by fructose-1,6-bisphosphatase I: fbp (6628321).
* D-Fructose 1,6-bisphosphate <=> D-Glyceraldehyde 3-phosphate. D-Fructose 1,6-bisphosphate <=> Glycerone phosphate + D-Glyceraldehyde 3-phosphate (R01068, EC 4.1.2.13). Catalysed by fructose-bisphosphate aldolase, class I: 6630016, Ald2 (6630256).
* D-Glyceraldehyde 3-phosphate <=> Glycerone phosphate (R01015, EC 5.3.1.1). Catalysed by triosephosphate isomerase (TIM): Tpi (6633176).
* beta-D-Fructose 2,6-bisphosphate => D-Fructose 6-phosphate. beta-D-Fructose 2,6-bisphosphate + H2O <=> D-Fructose 6-phosphate + Orthophosphate (R00763, EC 3.1.3.46). Catalysed by 6-phosphofructo-2-kinase / fructose-2,6-biphosphatase 2: Pfrx (6634676).
* D-Fructose 1-phosphate <=> Glycerone phosphate + D-Glyceraldehyde (R02568, EC 4.1.2.13). Catalysed by fructose-bisphosphate aldolase, class I: 6630016, Ald2.
* D-Sorbitol <=> D-Fructose. D-Sorbitol + NAD+ <=> D-Fructose + NADH + H+ (R00875, EC 1.1.1.14). Catalysed by L-iditol 2-dehydrogenase: 6630127, 6636953.
* D-Sorbitol <=> alpha-D-Glucose. D-Sorbitol + NADP+ <=> alpha-D-Glucose + NADPH + H+ (R01787, EC 1.1.1.21). Catalysed by aldehyde reductase: 6622261, Akr1B (6623732), 6623736, 6624903, 6636923.

Modules complete in this genome
* GDP-L-Fuc biosynthesis, GDP-Man => GDP-L-Fuc (M01016)
* GDP-Man biosynthesis, Man => GDP-Man (M01015)
* GDP-Man biosynthesis, Fru-6P => GDP-Man (M01000)
